Organism: Paracidovorax anthurii. Proteins placed by automatic annotation (unreviewed entries).

Member: UDP-glucose 4-epimerase (EC 5.1.3.2). Genes: AX018_106511 (A0A328YQ92)
  UDP-alpha-D-glucose = UDP-alpha-D-galactose [RHEA:22168]

Pathway: galactose metabolism (carbohydrate metabolism) in Paracidovorax anthurii.
